Organism: Nocardiopsis gilva YIM 90087. Proteins placed by automatic annotation (unreviewed entries).

Sub-pathway: dimethylallyl diphosphate from (2E)-4-hydroxy-3-methylbutenyl diphosphate
Step 1 of 1: 4-hydroxy-3-methylbut-2-enyl diphosphate reductase (EC 1.17.7.4). Genes: ispH (CDO52_06770, A0A223S325)
  isopentenyl diphosphate + 2 oxidized [2Fe-2S]-[ferredoxin] + H2O = (2E)-4-hydroxy-3-methylbut-2-enyl diphosphate + 2 reduced [2Fe-2S]-[ferredoxin] + 2 H(+) [RHEA:24488]
  dimethylallyl diphosphate + 2 oxidized [2Fe-2S]-[ferredoxin] + H2O = (2E)-4-hydroxy-3-methylbut-2-enyl diphosphate + 2 reduced [2Fe-2S]-[ferredoxin] + 2 H(+) [RHEA:24825]

Sub-pathway: dimethylallyl diphosphate from isopentenyl diphosphate
Step 1 of 1: isopentenyl-diphosphate Delta-isomerase (EC 5.3.3.2). Genes: idi (CDO52_00525, A0A223S001), idi (CDO52_02145, A0A223S147)
  isopentenyl diphosphate = dimethylallyl diphosphate [RHEA:23284]

Pathway: dimethylallyl diphosphate biosynthesis (isoprenoid biosynthesis) in Nocardiopsis gilva YIM 90087.
